2881271.3 (emmamglass/ProbioticsAndWomensHealth): genome-scale metabolic model of Faecalibacterium longum CLA-AA-H243
File 2881271.3.sbml in the GitHub repository emmamglass/ProbioticsAndWomensHealth.

The model has 986 reactions, 1056 metabolites and 800 genes. Metabolites by compartment: cytosol 1009, extracellular 47.
The model file names no subsystems; reactions are grouped by the subsystem or pathway that their identifiers have in BiGG, VMH, KEGG or MetaCyc, so a group may be only a fragment of its pathway.

Subsystems (reactions, genes):
- Reactions with no subsystem: 104, 124
- Purine metabolism: 70, 89
- Pyrimidine metabolism: 62, 59
- Exchange and demand reactions: 48, 0
- Transport: 40, 0
- Fatty acid biosynthesis: 35, 18
- Porphyrin and chlorophyll metabolism: 33, 33
- Glycolysis / Gluconeogenesis: 26, 38
- Arginine and proline metabolism: 21, 22
- Cysteine and methionine metabolism: 21, 30
- Glycine, serine and threonine metabolism: 18, 20
- Pentose phosphate pathway: 17, 24
- Nicotinate and nicotinamide metabolism: 16, 21
- Valine, leucine and isoleucine biosynthesis: 16, 11
- Glycerophospholipid metabolism: 15, 17
- Phenylalanine, tyrosine and tryptophan biosynthesis: 15, 19
- Amino sugar and nucleotide sugar metabolism: 15, 22
- Galactose metabolism: 15, 24
- Starch and sucrose metabolism: 14, 31
- Lysine biosynthesis: 13, 19
- Ubiquinone and other terpenoid-quinone biosynthesis: 13, 11
- Fructose and mannose metabolism: 13, 19
- Pantothenate and CoA biosynthesis: 13, 20
- Terpenoid backbone biosynthesis: 13, 9
- Pentose and glucuronate interconversions: 13, 15
- Pyruvate metabolism: 11, 21
- Histidine metabolism: 11, 13
- Alanine, aspartate and glutamate metabolism: 11, 23
- Riboflavin metabolism: 10, 13
- One carbon pool by folate: 10, 11
- Folate biosynthesis: 9, 13
- Phenylalanine metabolism: 9, 11
- Drug metabolism - other enzymes: 9, 11
- Valine, leucine and isoleucine degradation: 9, 3
- Selenocompound metabolism: 8, 19
- Peptidoglycan biosynthesis: 8, 9
- Methane metabolism: 8, 13
- Thiamine metabolism: 8, 9
- Lipopolysaccharide biosynthesis: 8, 7
- Vitamin B6 metabolism: 8, 7
- Glycerolipid metabolism: 7, 6
- Glyoxylate and dicarboxylate metabolism: 7, 9
- Nitrogen metabolism: 6, 10
- Glucosinolate biosynthesis: 6, 1
- Streptomycin biosynthesis: 5, 13
- Aminobenzoate degradation: 5, 6
- Tyrosine metabolism: 5, 3
- Tryptophan metabolism: 5, 3
- Butanoate metabolism: 5, 3
- Propanoate metabolism: 5, 7
- Primary bile acid biosynthesis: 4, 1
- Sulfur metabolism: 4, 5
- Fatty Acid Degradation: 4, 5
- Benzoate degradation: 4, 5
- Citrate cycle (TCA cycle): 4, 10
- Monoterpenoid biosynthesis: 4, 1
- D-Glutamine and D-glutamate metabolism: 3, 3
- Drug metabolism - cytochrome P450: 3, 1
- D-Alanine metabolism: 3, 4
- gibberellin biosynthesis II (early C-3 hydroxylation): 3, 0
- molybdenum cofactor biosynthesis: 2, 7
- Butirosin and neomycin biosynthesis: 2, 4
- Cyanoamino acid metabolism: 2, 7
- Toluene degradation: 2, 1
- Chlorocyclohexane and chlorobenzene degradation: 2, 2
- Inositol phosphate metabolism: 2, 3
- Sphingolipid metabolism: 2, 6
- Carbon fixation in photosynthetic organisms: 2, 5
- Biotin metabolism: 2, 3
- Limonene and pinene degradation: 2, 2
- Chloroalkane and chloroalkene degradation: 2, 3
- Metabolism of xenobiotics by cytochrome P450: 2, 2
- Naphthalene degradation: 2, 1
- Aminoacyl-tRNA biosynthesis: 2, 1
- Ascorbate and aldarate metabolism: 2, 2
- Taurine and hypotaurine metabolism: 2, 3
- capsaicin biosynthesis: 2, 0
- enterobacterial common antigen biosynthesis: 1, 1
- Biosynthesis of vancomycin group antibiotics: 1, 1
- citrate lyase activation: 1, 2
- fatty acid beta-oxidation II (peroxisome): 1, 2
- Biosynthesis of unsaturated fatty acids: 1, 3
- Phenylpropanoid biosynthesis: 1, 7
- superpathway of seleno-compound metabolism: 1, 4
- Fluorobenzoate degradation: 1, 1
- Styrene degradation: 1, 1
- lactose degradation II: 1, 5
- Biosynthesis of ansamycins: 1, 3
- Penicillin and cephalosporin biosynthesis: 1, 1
- Polycyclic aromatic hydrocarbon degradation: 1, 1
- Fatty acid elongation: 1, 1
- glycerol degradation V: 1, 2
- Retinol metabolism: 1, 1
- Steroid hormone biosynthesis: 1, 1
- N-Glycan biosynthesis: 1, 1
- acetyl-CoA fermentation to butanoate II: 1, 1
- Glutathione metabolism: 1, 1
- Phosphonate and phosphinate metabolism: 1, 2
- Ether lipid metabolism: 1, 1
- cyanate degradation: 1, 1
- Caprolactam degradation: 1, 1
- beta-Alanine metabolism: 1, 1
- Glycosphingolipid biosynthesis - ganglio series: 1, 1
- L-leucine degradation I: 1, 0
- Bisphenol degradation: 1, 0
- iron reduction and absorption: 1, 0
- nitrite-dependent anaerobic methane oxidation: 1, 0
- poly(ribitol phosphate) wall teichoic acid biosynthesis I (B. subtilis): 1, 0
- rubber biosynthesis: 1, 0
- superpathway of fatty acid biosynthesis initiation (E. coli): 1, 0
- gibberellin biosynthesis IV (Gibberella fujikuroi): 1, 0
- mevalonate pathway II (archaea): 1, 0
- nitrate reduction V (assimilatory): 1, 0
- Synthesis and degradation of ketone bodies: 1, 0
- L-methionine biosynthesis IV (archaea): 1, 0
- nitrate reduction I (denitrification): 1, 0
- sedoheptulose bisphosphate bypass: 1, 0
- L-lysine biosynthesis I: 1, 0
- 4-aminophenol degradation: 1, 0
- nitrogen fixation I (ferredoxin): 1, 0
- nitrogen fixation II (flavodoxin): 1, 0

Biomass reaction Biomass Reaction: 0.4 Protein biosynthesis + 0.15 RNA transcription + 0.05 DNA replication + 0.05 Lipid + 0.2 Cell Wall polymer + 0.2 Cofactor Pool + 20 H2O + 20 ATP => Biomass + 20 ADP + 20 Phosphate